MapMan bin: RNA processing > organelle machinery > RNA modification > tRNA modification > GTPase (TrmE)
Species: Micromonas commoda
Database: MapMan bin assignment (PLAZA 5.0)
Identifier: 16.11.3.1.2
Parent bin: RNA processing > organelle machinery > RNA modification > tRNA modification

Genes assigned to this bin (1):
- MCO14G420
